Phosphatidylglycerol biosynthesis in Cercospora zeae-maydis SCOH1-5

Class: Phospholipid metabolism. Proteins placed by automatic annotation (unreviewed entries).

Sub-pathway: phosphatidylglycerol from CDP-diacylglycerol
Step 1 of 2: CDP-diacylglycerol--glycerol-3-phosphate 1-phosphatidyltransferase (EC 2.7.8.5). Genes: CERZMDRAFT_42205 (A0A6A6FF66)
  a CDP-1,2-diacyl-sn-glycerol + sn-glycerol 3-phosphate = a 1,2-diacyl-sn-glycero-3-phospho-(1'-sn-glycero-3'-phosphate) + CMP + H(+) [RHEA:12593]
